Pathway: Fatty acid biosynthesis - Octadecabacter arcticus
KEGG pathway oar00061
Organism: Octadecabacter arcticus (Prokaryotes > Bacteria > Alphaproteobacteria > Octadecabacter)
Derived from the reference map by orthology, which does not show that the pathway is active here.
Class: Metabolism > Lipid metabolism

[Fatty acid biosynthesis, elongation (module M00083, complete in this genome)]
(1) Acetyl-[acyl-carrier protein] + Malonyl-[acyl-carrier protein] => Acetoacetyl-[acp]. Acetyl-[acyl-carrier protein] + Malonyl-[acyl-carrier protein] <=> Acetoacetyl-[acp] + CO2 + Acyl-carrier protein (R04355, EC 2.3.1.179, 2.3.1.41). Catalysed by 3-oxoacyl-[acyl-carrier-protein] synthase I: fabB (OA238_c30590); 3-oxoacyl-[acyl-carrier-protein] synthase II: fabF1 (OA238_c10770).
(2) Acetoacetyl-[acp] <=> (3R)-3-Hydroxybutanoyl-[acyl-carrier protein]. (3R)-3-Hydroxybutanoyl-[acyl-carrier protein] + NADP+ <=> Acetoacetyl-[acp] + NADPH + H+ (R04533, EC 1.1.1.100). Catalysed by 3-oxoacyl-[acyl-carrier protein] reductase: fabG1 (OA238_c10740), OA238_c28430, OA238_c35090.
(3) (3R)-3-Hydroxybutanoyl-[acyl-carrier protein] <=> But-2-enoyl-[acyl-carrier protein]. (3R)-3-Hydroxybutanoyl-[acyl-carrier protein] <=> But-2-enoyl-[acyl-carrier protein] + H2O (R04428, EC 4.2.1.59). Catalysed by 3-hydroxyacyl-[acyl-carrier protein] dehydratase / trans-2-decenoyl-[acyl-carrier protein] isomerase: fabA (OA238_c30560); 3-hydroxyacyl-[acyl-carrier-protein] dehydratase: fabZ (OA238_c21600).
(4) But-2-enoyl-[acyl-carrier protein] <=> Butyryl-[acp]. Butyryl-[acp] + NAD+ <=> But-2-enoyl-[acyl-carrier protein] + NADH + H+ (R04429, EC 1.3.1.9). Catalysed by enoyl-[acyl-carrier protein] reductase I: fabI2 (OA238_c22390), fabI1 (OA238_c30600). Alternatively: Butyryl-[acp] + NADP+ <=> But-2-enoyl-[acyl-carrier protein] + NADPH + H+ (R04430, EC 1.3.1.10). Catalysed by enoyl-[acyl-carrier protein] reductase I: fabI2, fabI1.
(5) Butyryl-[acp] + Malonyl-[acyl-carrier protein] => 3-Oxohexanoyl-[acp]. Butyryl-[acp] + Malonyl-[acyl-carrier protein] <=> 3-Oxohexanoyl-[acp] + CO2 + Acyl-carrier protein (R04952, EC 2.3.1.179, 2.3.1.41). Catalysed by 3-oxoacyl-[acyl-carrier-protein] synthase I: fabB; 3-oxoacyl-[acyl-carrier-protein] synthase II: fabF1.
(6) 3-Oxohexanoyl-[acp] <=> (3R)-3-Hydroxyhexanoyl-[acyl-carrier protein]. (3R)-3-Hydroxyhexanoyl-[acyl-carrier protein] + NADP+ <=> 3-Oxohexanoyl-[acp] + NADPH + H+ (R04953, EC 1.1.1.100). Catalysed by 3-oxoacyl-[acyl-carrier protein] reductase: fabG1, OA238_c28430, OA238_c35090.
(7) (3R)-3-Hydroxyhexanoyl-[acyl-carrier protein] <=> trans-Hex-2-enoyl-[acp]. (3R)-3-Hydroxyhexanoyl-[acyl-carrier protein] <=> trans-Hex-2-enoyl-[acp] + H2O (R04954, EC 4.2.1.59). Catalysed by 3-hydroxyacyl-[acyl-carrier protein] dehydratase / trans-2-decenoyl-[acyl-carrier protein] isomerase: fabA; 3-hydroxyacyl-[acyl-carrier-protein] dehydratase: fabZ.
(8) trans-Hex-2-enoyl-[acp] <=> Hexanoyl-[acp]. Hexanoyl-[acp] + NAD+ <=> trans-Hex-2-enoyl-[acp] + NADH + H+ (R04955, EC 1.3.1.9). Catalysed by enoyl-[acyl-carrier protein] reductase I: fabI2, fabI1. Alternatively: Hexanoyl-[acp] + NADP+ <=> trans-Hex-2-enoyl-[acp] + NADPH + H+ (R04956, EC 1.3.1.10). Catalysed by enoyl-[acyl-carrier protein] reductase I: fabI2, fabI1.
(9) Hexanoyl-[acp] + Malonyl-[acyl-carrier protein] => 3-Oxooctanoyl-[acp]. Hexanoyl-[acp] + Malonyl-[acyl-carrier protein] <=> 3-Oxooctanoyl-[acp] + CO2 + Acyl-carrier protein (R04957, EC 2.3.1.179, 2.3.1.41). Catalysed by 3-oxoacyl-[acyl-carrier-protein] synthase I: fabB; 3-oxoacyl-[acyl-carrier-protein] synthase II: fabF1.
(10) 3-Oxooctanoyl-[acp] <=> (3R)-3-Hydroxyoctanoyl-[acyl-carrier protein]. (3R)-3-Hydroxyoctanoyl-[acyl-carrier protein] + NADP+ <=> 3-Oxooctanoyl-[acp] + NADPH + H+ (R04536, EC 1.1.1.100). Catalysed by 3-oxoacyl-[acyl-carrier protein] reductase: fabG1, OA238_c28430, OA238_c35090.
(11) (3R)-3-Hydroxyoctanoyl-[acyl-carrier protein] <=> trans-Oct-2-enoyl-[acp]. (3R)-3-Hydroxyoctanoyl-[acyl-carrier protein] <=> trans-Oct-2-enoyl-[acp] + H2O (R04537, EC 4.2.1.59). Catalysed by 3-hydroxyacyl-[acyl-carrier protein] dehydratase / trans-2-decenoyl-[acyl-carrier protein] isomerase: fabA; 3-hydroxyacyl-[acyl-carrier-protein] dehydratase: fabZ.
(12) trans-Oct-2-enoyl-[acp] <=> Octanoyl-[acp]. Octanoyl-[acp] + NAD+ <=> trans-Oct-2-enoyl-[acp] + NADH + H+ (R04958, EC 1.3.1.9). Catalysed by enoyl-[acyl-carrier protein] reductase I: fabI2, fabI1. Alternatively: Octanoyl-[acp] + NADP+ <=> trans-Oct-2-enoyl-[acp] + NADPH + H+ (R04959, EC 1.3.1.10). Catalysed by enoyl-[acyl-carrier protein] reductase I: fabI2, fabI1.
(13) Octanoyl-[acp] + Malonyl-[acyl-carrier protein] => 3-Oxodecanoyl-[acp]. Octanoyl-[acp] + Malonyl-[acyl-carrier protein] <=> 3-Oxodecanoyl-[acp] + CO2 + Acyl-carrier protein (R04960, EC 2.3.1.179, 2.3.1.41). Catalysed by 3-oxoacyl-[acyl-carrier-protein] synthase I: fabB; 3-oxoacyl-[acyl-carrier-protein] synthase II: fabF1.
(14) 3-Oxodecanoyl-[acp] <=> (3R)-3-Hydroxydecanoyl-[acyl-carrier protein]. (3R)-3-Hydroxydecanoyl-[acyl-carrier protein] + NADP+ <=> 3-Oxodecanoyl-[acp] + NADPH (R04534, EC 1.1.1.100). Catalysed by 3-oxoacyl-[acyl-carrier protein] reductase: fabG1, OA238_c28430, OA238_c35090.
(15) (3R)-3-Hydroxydecanoyl-[acyl-carrier protein] <=> trans-Dec-2-enoyl-[acp]. (3R)-3-Hydroxydecanoyl-[acyl-carrier protein] <=> trans-Dec-2-enoyl-[acp] + H2O (R04535, EC 4.2.1.59). Catalysed by 3-hydroxyacyl-[acyl-carrier protein] dehydratase / trans-2-decenoyl-[acyl-carrier protein] isomerase: fabA; 3-hydroxyacyl-[acyl-carrier-protein] dehydratase: fabZ.
(16) trans-Dec-2-enoyl-[acp] <=> Decanoyl-[acp]. Decanoyl-[acp] + NAD+ <=> trans-Dec-2-enoyl-[acp] + NADH + H+ (R04961, EC 1.3.1.9). Catalysed by enoyl-[acyl-carrier protein] reductase I: fabI2, fabI1. Alternatively: Decanoyl-[acp] + NADP+ <=> trans-Dec-2-enoyl-[acp] + NADPH + H+ (R04962, EC 1.3.1.10). Catalysed by enoyl-[acyl-carrier protein] reductase I: fabI2, fabI1.
(17) Decanoyl-[acp] + Malonyl-[acyl-carrier protein] => 3-Oxododecanoyl-[acp]. Decanoyl-[acp] + Malonyl-[acyl-carrier protein] <=> 3-Oxododecanoyl-[acp] + CO2 + Acyl-carrier protein (R04963, EC 2.3.1.179, 2.3.1.41). Catalysed by 3-oxoacyl-[acyl-carrier-protein] synthase I: fabB; 3-oxoacyl-[acyl-carrier-protein] synthase II: fabF1.
(18) 3-Oxododecanoyl-[acp] <=> (3R)-3-Hydroxydodecanoyl-[acyl-carrier protein]. (3R)-3-Hydroxydodecanoyl-[acyl-carrier protein] + NADP+ <=> 3-Oxododecanoyl-[acp] + NADPH + H+ (R04964, EC 1.1.1.100). Catalysed by 3-oxoacyl-[acyl-carrier protein] reductase: fabG1, OA238_c28430, OA238_c35090.
(19) (3R)-3-Hydroxydodecanoyl-[acyl-carrier protein] <=> trans-Dodec-2-enoyl-[acp]. (3R)-3-Hydroxydodecanoyl-[acyl-carrier protein] <=> trans-Dodec-2-enoyl-[acp] + H2O (R04965, EC 4.2.1.59). Catalysed by 3-hydroxyacyl-[acyl-carrier protein] dehydratase / trans-2-decenoyl-[acyl-carrier protein] isomerase: fabA; 3-hydroxyacyl-[acyl-carrier-protein] dehydratase: fabZ.
(20) trans-Dodec-2-enoyl-[acp] <=> Dodecanoyl-[acyl-carrier protein]. Dodecanoyl-[acyl-carrier protein] + NAD+ <=> trans-Dodec-2-enoyl-[acp] + NADH + H+ (R04724, EC 1.3.1.9). Catalysed by enoyl-[acyl-carrier protein] reductase I: fabI2, fabI1. Alternatively: Dodecanoyl-[acyl-carrier protein] + NADP+ <=> trans-Dodec-2-enoyl-[acp] + NADPH + H+ (R04725, EC 1.3.1.10). Catalysed by enoyl-[acyl-carrier protein] reductase I: fabI2, fabI1.
(21) Dodecanoyl-[acyl-carrier protein] + Malonyl-[acyl-carrier protein] => 3-Oxotetradecanoyl-[acp]. Dodecanoyl-[acyl-carrier protein] + Malonyl-[acyl-carrier protein] <=> 3-Oxotetradecanoyl-[acp] + CO2 + Acyl-carrier protein (R04726, EC 2.3.1.179, 2.3.1.41). Catalysed by 3-oxoacyl-[acyl-carrier-protein] synthase I: fabB; 3-oxoacyl-[acyl-carrier-protein] synthase II: fabF1.
(22) 3-Oxotetradecanoyl-[acp] <=> (3R)-3-Hydroxytetradecanoyl-[acyl-carrier protein]. (3R)-3-Hydroxytetradecanoyl-[acyl-carrier protein] + NADP+ <=> 3-Oxotetradecanoyl-[acp] + NADPH + H+ (R04566, EC 1.1.1.100). Catalysed by 3-oxoacyl-[acyl-carrier protein] reductase: fabG1, OA238_c28430, OA238_c35090.
(23) (3R)-3-Hydroxytetradecanoyl-[acyl-carrier protein] <=> trans-Tetradec-2-enoyl-[acp]. (3R)-3-Hydroxytetradecanoyl-[acyl-carrier protein] <=> trans-Tetradec-2-enoyl-[acp] + H2O (R04568, EC 4.2.1.59). Catalysed by 3-hydroxyacyl-[acyl-carrier protein] dehydratase / trans-2-decenoyl-[acyl-carrier protein] isomerase: fabA; 3-hydroxyacyl-[acyl-carrier-protein] dehydratase: fabZ.
(24) trans-Tetradec-2-enoyl-[acp] <=> Tetradecanoyl-[acp]. Tetradecanoyl-[acp] + NAD+ <=> trans-Tetradec-2-enoyl-[acp] + NADH + H+ (R04966, EC 1.3.1.9). Catalysed by enoyl-[acyl-carrier protein] reductase I: fabI2, fabI1. Alternatively: Tetradecanoyl-[acp] + NADP+ <=> trans-Tetradec-2-enoyl-[acp] + NADPH + H+ (R04967, EC 1.3.1.10). Catalysed by enoyl-[acyl-carrier protein] reductase I: fabI2, fabI1.
(25) Tetradecanoyl-[acp] + Malonyl-[acyl-carrier protein] => 3-Oxohexadecanoyl-[acp]. Tetradecanoyl-[acp] + Malonyl-[acyl-carrier protein] <=> 3-Oxohexadecanoyl-[acp] + CO2 + Acyl-carrier protein (R04968, EC 2.3.1.179, 2.3.1.41). Catalysed by 3-oxoacyl-[acyl-carrier-protein] synthase I: fabB; 3-oxoacyl-[acyl-carrier-protein] synthase II: fabF1.
(26) 3-Oxohexadecanoyl-[acp] <=> (3R)-3-Hydroxypalmitoyl-[acyl-carrier protein]. (3R)-3-Hydroxypalmitoyl-[acyl-carrier protein] + NADP+ <=> 3-Oxohexadecanoyl-[acp] + NADPH + H+ (R04543, EC 1.1.1.100). Catalysed by 3-oxoacyl-[acyl-carrier protein] reductase: fabG1, OA238_c28430, OA238_c35090.
(27) (3R)-3-Hydroxypalmitoyl-[acyl-carrier protein] <=> trans-Hexadec-2-enoyl-[acp]. (3R)-3-Hydroxypalmitoyl-[acyl-carrier protein] <=> trans-Hexadec-2-enoyl-[acp] + H2O (R04544, EC 4.2.1.59). Catalysed by 3-hydroxyacyl-[acyl-carrier protein] dehydratase / trans-2-decenoyl-[acyl-carrier protein] isomerase: fabA; 3-hydroxyacyl-[acyl-carrier-protein] dehydratase: fabZ.
(28) trans-Hexadec-2-enoyl-[acp] <=> Hexadecanoyl-[acp]. Hexadecanoyl-[acp] + NAD+ <=> trans-Hexadec-2-enoyl-[acp] + NADH + H+ (R04969, EC 1.3.1.9). Catalysed by enoyl-[acyl-carrier protein] reductase I: fabI2, fabI1. Alternatively: Hexadecanoyl-[acp] + NADP+ <=> trans-Hexadec-2-enoyl-[acp] + NADPH + H+ (R04970, EC 1.3.1.10). Catalysed by enoyl-[acyl-carrier protein] reductase I: fabI2, fabI1.

[Fatty acid biosynthesis, initiation (module M00082, partly present)]
(1) Acetyl-CoA <=> Malonyl-CoA. ATP + Acetyl-CoA + HCO3- <=> ADP + Orthophosphate + Malonyl-CoA (R00742, EC 6.4.1.2). Catalysed by acetyl-CoA carboxylase, biotin carboxylase subunit: accC2 (OA238_c25080), accC3 (OA238_c42840); acetyl-CoA carboxylase carboxyl transferase subunit alpha: accA (OA238_c37270); acetyl-CoA carboxylase carboxyl transferase subunit beta: accD (OA238_c01260).
(2) Malonyl-CoA => Malonyl-[acyl-carrier protein]. Malonyl-CoA + Acyl-carrier protein <=> CoA + Malonyl-[acyl-carrier protein] (R01626, EC 2.3.1.39). Catalysed by [acyl-carrier-protein] S-malonyltransferase: OA238_c10730.
(3) From the substrate of step 1: Acetyl-CoA => Acetyl-[acyl-carrier protein]. Reaction R01624. No gene is listed for this step.
(4) Acetyl-[acyl-carrier protein] + Malonyl-[acyl-carrier protein] => Acetoacetyl-[acp]. Reaction R04355 (fabB, fabF1), as in step 1 of module M00083.
  Alternative to steps 3-4: Acetyl-CoA + Malonyl-[acyl-carrier protein] => Acetoacetyl-[acp]. Acetyl-CoA + Malonyl-[acyl-carrier protein] <=> Acetoacetyl-[acp] + CoA + CO2 (R10707, EC 2.3.1.180). Catalysed by 3-oxoacyl-[acyl-carrier-protein] synthase III: fabH (OA238_c22820).

[Further reactions]
  Hexadecanoic acid => Palmitoyl-CoA. ATP + Hexadecanoic acid + CoA <=> AMP + Palmitoyl-CoA + Diphosphate (R01280, EC 6.2.1.3). Catalysed by long-chain-fatty-acid---CoA ligase: OA238_c42680.
  Acyl-[acyl-carrier protein] + Malonyl-[acyl-carrier protein] => 3-Oxoacyl-[acyl-carrier protein]. Acyl-[acyl-carrier protein] + Malonyl-[acyl-carrier protein] <=> 3-Oxoacyl-[acyl-carrier protein] + CO2 + Acyl-carrier protein (R02768, EC 2.3.1.179, 2.3.1.41). Catalysed by 3-oxoacyl-[acyl-carrier-protein] synthase I: fabB; 3-oxoacyl-[acyl-carrier-protein] synthase II: fabF1.
  3-Oxoacyl-[acyl-carrier protein] <=> (3R)-3-Hydroxyacyl-[acyl-carrier protein]. (3R)-3-Hydroxyacyl-[acyl-carrier protein] + NADP+ <=> 3-Oxoacyl-[acyl-carrier protein] + NADPH + H+ (R02767, EC 1.1.1.100). Catalysed by 3-oxoacyl-[acyl-carrier protein] reductase: fabG1, OA238_c28430, OA238_c35090.
  (3R)-3-Hydroxyacyl-[acyl-carrier protein] <=> trans-2,3-Dehydroacyl-[acyl-carrier protein]. (3R)-3-Hydroxyacyl-[acyl-carrier protein] <=> trans-2,3-Dehydroacyl-[acyl-carrier protein] + H2O (R10208, EC 4.2.1.59). Catalysed by 3-hydroxyacyl-[acyl-carrier protein] dehydratase / trans-2-decenoyl-[acyl-carrier protein] isomerase: fabA; 3-hydroxyacyl-[acyl-carrier-protein] dehydratase: fabZ.
  trans-2,3-Dehydroacyl-[acyl-carrier protein] <=> Acyl-[acyl-carrier protein]. Acyl-[acyl-carrier protein] + NAD+ <=> trans-2,3-Dehydroacyl-[acyl-carrier protein] + NADH + H+ (R01403, EC 1.3.1.9). Catalysed by enoyl-[acyl-carrier protein] reductase I: fabI2, fabI1.
  trans-2,3-Dehydroacyl-[acyl-carrier protein] <=> Acyl-[acyl-carrier protein]. Acyl-[acyl-carrier protein] + NADP+ <=> trans-2,3-Dehydroacyl-[acyl-carrier protein] + NADPH + H+ (R01404, EC 1.3.1.10). Catalysed by enoyl-[acyl-carrier protein] reductase I: fabI2, fabI1.
  Hexadecanoyl-[acp] + Malonyl-[acyl-carrier protein] => 3-Oxostearoyl-[acp]. Hexadecanoyl-[acp] + Malonyl-[acyl-carrier protein] <=> 3-Oxostearoyl-[acp] + Acyl-carrier protein + CO2 (R07762, EC 2.3.1.179, 2.3.1.41). Catalysed by 3-oxoacyl-[acyl-carrier-protein] synthase I: fabB; 3-oxoacyl-[acyl-carrier-protein] synthase II: fabF1.
  3-Oxostearoyl-[acp] <=> (3R)-3-Hydroxyoctadecanoyl-[acyl-carrier protein]. 3-Oxostearoyl-[acp] + NADPH + H+ <=> (3R)-3-Hydroxyoctadecanoyl-[acyl-carrier protein] + NADP+ (R07763, EC 1.1.1.100). Catalysed by 3-oxoacyl-[acyl-carrier protein] reductase: fabG1, OA238_c28430, OA238_c35090.
  (3R)-3-Hydroxyoctadecanoyl-[acyl-carrier protein] <=> (2E)-Octadecenoyl-[acp]. (3R)-3-Hydroxyoctadecanoyl-[acyl-carrier protein] <=> (2E)-Octadecenoyl-[acp] + H2O (R07764, EC 2.3.1.-, 4.2.1.-). Catalysed by 3-hydroxyacyl-[acyl-carrier-protein] dehydratase: fabZ.
  (2E)-Octadecenoyl-[acp] <=> Octadecanoyl-[acyl-carrier protein]. (2E)-Octadecenoyl-[acp] + NADH + H+ <=> Octadecanoyl-[acyl-carrier protein] + NAD+ (R07765, EC 1.3.1.9). Catalysed by enoyl-[acyl-carrier protein] reductase I: fabI2, fabI1.
  trans-Dec-2-enoyl-[acp] <=> cis-Dec-3-enoyl-[acp] (R07639, EC 5.3.3.14). Catalysed by 3-hydroxyacyl-[acyl-carrier protein] dehydratase / trans-2-decenoyl-[acyl-carrier protein] isomerase: fabA.
  Long-chain fatty acid => Long-chain acyl-CoA. ATP + Long-chain fatty acid + CoA <=> AMP + Diphosphate + Long-chain acyl-CoA (R00390, EC 6.2.1.3). Catalysed by long-chain-fatty-acid---CoA ligase: OA238_c42680.

[Modules complete in this genome]
  beta-Oxidation, acyl-CoA synthesis (M00086)
  Fatty acid biosynthesis, elongation (M00083)
